# BnaC07g43990D targets

Organism: Brassica napus
Source: PlantRegMap
Method: promoter motif matches that lie in conserved elements or pass the FunTFBS conservation filter

Targets with a functional binding site (FunTFBS) (102):
BnaCnng29920D BnaC01g39850D BnaC03g32030D BnaUnng00510D BnaA08g16180D BnaC02g00060D BnaC02g01890D BnaC09g34140D BnaA08g01200D BnaC08g09800D BnaAnng13390D BnaA05g07770D BnaA02g18050D BnaC07g14920D BnaC09g31670D BnaC04g34670D BnaA02g19360D BnaC05g20580D BnaCnng25720D BnaC03g32040D BnaC03g02870D BnaC01g38960D BnaC06g05680D BnaC03g40760D BnaC08g33470D
BnaAnng14740D BnaA03g55540D BnaA02g28030D BnaAnng00180D BnaA05g28800D BnaC02g35590D BnaC03g60710D BnaC02g38860D BnaA06g00190D BnaC06g40470D BnaC01g05940D BnaA02g15290D BnaA06g39940D BnaC01g20610D BnaC02g25930D BNAC02G36340D BnaC02g23040D BnaA08g05690D BnaC02g20500D BnaC08g33460D BnaA09g40960D BnaC09g25210D BnaC03g53600D BnaA06g19760D BnaC03g39870D
BnaC03g16560D BnaA09g09910D BnaA02g36260D BnaA03g33240D BnaC08g16280D BnaC02g05690D BnaC09g21130D BnaA09g18910D BnaA08g03490D BnaC05g05880D BnaA03g38580D BnaC01g25210D BnaC07g13150D BnaA01g11500D BnaA08g08140D BnaCnng66310D BnaA02g26700D BnaA03g33250D BnaC07g22460D BnaAnng08630D BnaC07g32410D BnaA09g31250D BnaA09g13370D BnaC06g28650D BnaC08g10200D
BnaA07g29040D BnaC02g34990D BnaA02g13250D BnaA05g18460D BnaC01g38970D BnaA05g32890D BnaC07g29530D BnaCnng18170D BnaC07g33180D BnaA02g34890D BnaC02g45110D BnaA02g06960D BnaC06g32150D BnaC01g09540D BnaC02g26940D BnaA01g02640D BnaA08g31470D BnaA03g02160D BnaC04g12640D BnaC05g46120D BnaC06g08250D BnaC04g17890D BNAC08G09400D BnaC06g40090D BnaC09g37470D
BnaC01g03880D BnaA03g27060D
